RNA polymerase - Streptomyces malaysiensis HNM0141
KEGG pathway ssoi03020
Organism: Streptomyces malaysiensis HNM0141 (Prokaryotes > Bacteria > Actinomycetota > Streptomyces)
The steps and any description are KEGG's general ones. This genome's genes are matched to them by orthology.
Class: Genetic Information Processing > Transcription

## Genes
  I1A49_26445: DNA-directed RNA polymerase subunit alpha [K03040; EC 2.7.7.6]
  rpoB (I1A49_26235): DNA-directed RNA polymerase subunit beta [K03043; EC 2.7.7.6]
  I1A49_26240: DNA-directed RNA polymerase subunit beta' [K03046; EC 2.7.7.6]
  I1A49_36510: DNA-directed RNA polymerase subunit omega [K03060; EC 2.7.7.6]
